Organism: Neopipo cinnamomea. Proteins placed by automatic annotation (unreviewed entries).

Sub-pathway: acetoacetate from (S)-3-hydroxy-3-methylglutaryl-CoA
Step 1 of 1: hydroxymethylglutaryl-CoA lyase (EC 4.1.3.4). Genes: Hmgcl (NEOCIN_R11893, A0A7K4QI43), Hmgcll1 (NEOCIN_R08337, A0A7K4R389)
  (3S)-3-hydroxy-3-methylglutaryl-CoA = acetoacetate + acetyl-CoA [RHEA:24404]

Pathway: (S)-3-hydroxy-3-methylglutaryl-CoA degradation (metabolic intermediate metabolism) in Neopipo cinnamomea.
